Protein homeostasis > protein quality control > ER Quality Control (ERQC) machinery > calnexin/calreticulin chaperone system > CNX-CRT cycle > lectin chaperone (CRT)
Brassica napus, MapMan bin assignment (PLAZA 5.0)

Identifier: 19.1.1.1.1.2
Parent bin: Protein homeostasis > protein quality control > ER Quality Control (ERQC) machinery > calnexin/calreticulin chaperone system > CNX-CRT cycle

Genes assigned to this bin (12):
A01p27430, A06p05960, A08p34730, A08p35140, A09p19090, A09p65900, C01p35290, C05p07200, C08p11500, C08p12540, C08p50000, C09p24090
